A KEGG organism pathway
Organism: Bernardetia aquimarina (Prokaryotes > Bacteria > Bacteroidota > Bernardetia)
Genes are placed on KEGG's reference pathway by orthology. The organism may not use every step.
Only part of this genome's gene assignments is listed here.

Reactions
  D-Tagatose 6-phosphate <=> D-Tagatose 1,6-bisphosphate. D-Tagatose 6-phosphate + ATP <=> D-Tagatose 1,6-bisphosphate + ADP (R03236, EC 2.7.1.11). Catalysed by 6-phosphofructokinase 1: pfkA (ACE193_17370).
  D-Tagatose 6-phosphate <=> D-Tagatose 1,6-bisphosphate. CTP + D-Tagatose 6-phosphate <=> CDP + D-Tagatose 1,6-bisphosphate (R03237, EC 2.7.1.11). Catalysed by 6-phosphofructokinase 1: pfkA.
  D-Tagatose 6-phosphate <=> D-Tagatose 1,6-bisphosphate. UTP + D-Tagatose 6-phosphate <=> UDP + D-Tagatose 1,6-bisphosphate (R03238, EC 2.7.1.11). Catalysed by 6-phosphofructokinase 1: pfkA.
  D-Tagatose 6-phosphate <=> D-Tagatose 1,6-bisphosphate. ITP + D-Tagatose 6-phosphate <=> IDP + D-Tagatose 1,6-bisphosphate (R03239, EC 2.7.1.11). Catalysed by 6-phosphofructokinase 1: pfkA.

The pathway described above: Galactose metabolism - Bernardetia aquimarina
KEGG pathway ber00052
Class: Metabolism > Carbohydrate metabolism
